Organism: Galdieria sulphuraria
Source: MapMan bin assignment (Mercator4 X4, Ensembl Plants 39)

Genes assigned to this bin (1):
- Gasu_10980 (uncharacterized protein)

MapMan bin: RNA processing > RNA modification > tRNA N6-threonylcarbamoylation > KEOPS/EKC complex > PCC1 component
Identifier: 16.7.1.2.4
Parent bin: RNA processing > RNA modification > tRNA N6-threonylcarbamoylation > KEOPS/EKC complex
